Organism: Pseudoalteromonas piratica. Proteins placed by automatic annotation (unreviewed entries).

Sub-pathway: 2-hydroxy-3-oxobutyl phosphate from D-ribulose 5-phosphate
Step 1 of 1: 3,4-dihydroxy-2-butanone-4-phosphate synthase (EC 4.1.99.12). Genes: ribB (OM33_13580, A0A0A7EJ69)
  D-ribulose 5-phosphate = (2S)-2-hydroxy-3-oxobutyl phosphate + formate + H(+) [RHEA:18457]

Sub-pathway: 5-amino-6-(D-ribitylamino)uracil from GTP
Step 1 of 4: GTP cyclohydrolase II (EC 3.5.4.25). Genes: ribA (OM33_13370, A0A0A7EH99)
  GTP + 4 H2O = 2,5-diamino-6-hydroxy-4-(5-phosphoribosylamino)-pyrimidine + formate + 2 phosphate + 3 H(+) [RHEA:23704]
Step 2 of 4: diaminohydroxyphosphoribosylaminopyrimidine deaminase (EC 3.5.4.26); 5-amino-6-(5-phosphoribosylamino)uracil reductase (EC 1.1.1.193). Genes: ribD (OM33_13590, A0A0A7EHD6)
  2,5-diamino-6-hydroxy-4-(5-phosphoribosylamino)-pyrimidine + H2O + H(+) = 5-amino-6-(5-phospho-D-ribosylamino)uracil + NH4(+) [RHEA:21868]
  5-amino-6-(5-phospho-D-ribitylamino)uracil + NADP(+) = 5-amino-6-(5-phospho-D-ribosylamino)uracil + NADPH + H(+) [RHEA:17845]

Sub-pathway: riboflavin from 2-hydroxy-3-oxobutyl phosphate and 5-amino-6-(D-ribitylamino)uracil
Step 1 of 2: 6,7-dimethyl-8-ribityllumazine synthase (EC 2.5.1.78). Genes: ribH (OM33_13575, A0A0A7EIY6)
  (2S)-2-hydroxy-3-oxobutyl phosphate + 5-amino-6-(D-ribitylamino)uracil = 6,7-dimethyl-8-(1-D-ribityl)lumazine + phosphate + 2 H2O + H(+) [RHEA:26152]

Pathway: riboflavin biosynthesis (cofactor biosynthesis) in Pseudoalteromonas piratica.
